MapMan bin: Vesicle trafficking > post-Golgi trafficking > clathrin coated vesicle (CCV) machinery > TPLATE cargo co-adaptor complex > component TWD40
Species: Selaginella moellendorffii
Database: MapMan bin assignment (PLAZA 5.0)
Identifier: 22.3.1.7.4
Parent bin: Vesicle trafficking > post-Golgi trafficking > clathrin coated vesicle (CCV) machinery > TPLATE cargo co-adaptor complex

Genes assigned to this bin (2):
- SMO116G0300
- SMO304G0064
